C4 acid pathway in Cynara cardunculus var. scolymus

Class: Photosynthesis. Proteins placed by automatic annotation (unreviewed entries).

Member: pectinesterase (EC 3.1.1.11). Genes: Ccrd_005069 (A0A103XLE1)
  [(1->4)-alpha-D-galacturonosyl methyl ester](n) + n H2O = [(1->4)-alpha-D-galacturonosyl](n) + n methanol + n H(+) [RHEA:22380]
Other members. Genes: Ccrd_015961 (A0A103YAZ7), Ccrd_015827 (A0A103YB31)
